Organism: Mytilinidion resinicola. Proteins placed by automatic annotation (unreviewed entries).

Other members. Genes: BDZ99DRAFT_520847 (A0A6A6YKU0)

Pathway: protein lipoylation via exogenous pathway (protein modification) in Mytilinidion resinicola.
